Urate degradation in Aspergillus welwitschiae

Class: Purine metabolism. Proteins placed by automatic annotation (unreviewed entries).

Sub-pathway: (S)-allantoin from urate
Step 1 of 3: factor independent urate hydroxylase (EC 1.7.3.3). Genes: BDQ94DRAFT_184237 (A0A3F3PLV9), BDQ94DRAFT_172925 (A0A3F3PUX3)
  urate + O2 + H2O = 5-hydroxyisourate + H2O2 [RHEA:21368]
